Colorectal cancer - Neophocaena asiaeorientalis asiaeorientalis (Yangtze finless porpoise)
KEGG pathway nasi05210
Organism: Neophocaena asiaeorientalis asiaeorientalis (Yangtze finless porpoise) (Eukaryotes > Animals > Mammals > Artiodactyla)
Projected from a reference pathway through KEGG orthologs, so not all of it need apply to this organism.
Class: Human Diseases > Cancer: specific types

Colorectal cancer (CRC) is the second largest cause of cancer-related deaths in Western countries. CRC arises from the colorectal epithelium as a result of the accumulation of genetic alterations in defined oncogenes and tumour suppressor genes (TSG). Two major mechanisms of genomic instability have been identified in sporadic CRC progression. The first, known as chromosomal instability (CIN), results from a series of genetic changes that involve the activation of oncogenes such as K-ras and inactivation of TSG such as p53, DCC/Smad4, and APC. The second, known as microsatellite instability (MSI), results from inactivation of the DNA mismatch repair genes MLH1 and/or MSH2 by hypermethylation of their promoter, and secondary mutation of genes with coding microsatellites, such as transforming growth factor receptor II (TGF-RII) and BAX. Hereditary syndromes have germline mutations in specific genes (mutation in the tumour suppressor gene APC on chromosome 5q in FAP, mutated DNA mismatch repair genes in HNPCC).

Interactions and regulation (reference wiring, genes placed by orthology):
Key: -> activation, -| inhibition, => induced expression, =| repressed expression, --- binding, -+- dissociation, ..> indirect effect, -/- lost interaction, ... state change.
GSK3B -/- CTNNB1
CTNNB1 -> TCF7 group (TCF7, TCF7L1, TCF7L2, LEF1)
TCF7 group => BIRC5/112404902 [BIRC5]; MYC; CCND1
KRAS -> PIK3CD group (PIK3CD, PIK3CB, PIK3CA, PIK3R3, PIK3R1, PIK3R2); BRAF/RAF1/ARAF; RALGDS
PIK3CD group -> AKT3/AKT1/AKT2
AKT3/AKT1/AKT2 phosphorylates GSK3B, BAD and CASP9
BRAF/RAF1/ARAF phosphorylates MAP2K1/MAP2K2
MAP2K1/MAP2K2 phosphorylates MAPK3/MAPK1
MAPK3/MAPK1 phosphorylates JUN, FOS and MYC
MYC => CCND1
FOS => CCND1
JUN => CCND1
RALGDS -> RALA/RALB
RALA/RALB -> RAC1 group (RAC1, RAC2, RAC3, RHOA)
RAC1 group -> MAPK8/MAPK10/MAPK9
the complex of TGFBR1 + TGFBR2 -/- SMAD2/SMAD3
SMAD2/SMAD3 --- SMAD4
CASP3 -> DCC
DCC -/- the complex of CASP9 + APPL1
the complex of CASP9 + APPL1 -/- CASP3
BAX -| BCL2
EGF -> EGFR
EGFR -> GRB2
EGFR -> PIK3CD group (indirect effect)
GRB2 -> SOS2/SOS1
SOS2/SOS1 -> HRAS/KRAS/NRAS
HRAS/KRAS/NRAS -> BRAF/RAF1/ARAF
BRAF/RAF1/ARAF -> MAP2K1/MAP2K2 (phosphorylation)
MAP2K1/MAP2K2 -> MAPK3/MAPK1 (phosphorylation)
PIK3CD group -> Phosphatidylinositol-3,4,5-trisphosphate
Phosphatidylinositol-3,4,5-trisphosphate -> AKT3/AKT1/AKT2
AKT3/AKT1/AKT2 -> MTOR
MTOR -> RPS6KB2/RPS6KB1
PMAIP1 -| BCL2
BCL2L11 -| BCL2
BAD -| BCL2
BBC3 -| BCL2
TP53 -/- CDKN1A; GADD45G/GADD45A/GADD45B; BAX; BAK1; DDB2; POLK
TGFA -> EGFR
EREG -> EGFR
AREG -> EGFR

Genes:
PIK3CD (112402798): phosphatidylinositol 4,5-bisphosphate 3-kinase catalytic subunit delta isoform isoform X1 [K00922; EC 2.7.1.153]
PIK3CB (112403325): phosphatidylinositol 4,5-bisphosphate 3-kinase catalytic subunit beta isoform [K00922; EC 2.7.1.153]
PIK3CA (112406349): LOW QUALITY PROTEIN: phosphatidylinositol 4,5-bisphosphate 3-kinase catalytic subunit alpha isoform [K00922; EC 2.7.1.153]
APC2 (112396302): adenomatous polyposis coli protein 2 [K02085]
APC (112398645): adenomatous polyposis coli protein isoform X1 [K02085]
CTNNB1 (112405503): catenin beta-1 [K02105]
AXIN1 (112409352): axin-1 isoform X1 [K02157]
BAD (112402326): bcl2-associated agonist of cell death [K02158]
BAX (112415661): apoptosis regulator BAX [K02159]
BCL2 (112406137): apoptosis regulator Bcl-2 isoform X1 [K02161]
CASP3 (112409662): caspase-3 isoform X1 [K02187; EC 3.4.22.56]
TCF7 (112399678): transcription factor 7 isoform X1 [K02620]
PIK3R3 (112400438): phosphatidylinositol 3-kinase regulatory subunit gamma [K02649]
PIK3R1 (112404930): phosphatidylinositol 3-kinase regulatory subunit alpha isoform X1 [K02649]
PIK3R2 (112414874): phosphatidylinositol 3-kinase regulatory subunit beta [K02649]
HRAS (112402519): GTPase HRas isoform X1 [K02833]
GSK3B (112415982): glycogen synthase kinase-3 beta isoform X1 [K03083; EC 2.7.11.26]
SOS2 (112391586): son of sevenless homolog 2 isoform X1 [K03099]
SOS1 (112405189): son of sevenless homolog 1 isoform X1 [K03099]
POLK (112391413): DNA polymerase kappa [K03511; EC 2.7.7.7]
EGF (112397683): pro-epidermal growth factor isoform X1 [K04357]
EGFR (112412693): epidermal growth factor receptor isoform X1 [K04361; EC 2.7.10.1]
GRB2 (112410317): growth factor receptor-bound protein 2 [K04364]
BRAF (112398096): serine/threonine-protein kinase B-raf isoform X1 [K04365; EC 2.7.11.1]
RAF1 (112407243): RAF proto-oncogene serine/threonine-protein kinase isoform X1 [K04366; EC 2.7.11.1]
MAP2K1 (112393112): dual specificity mitogen-activated protein kinase kinase 1 [K04368; EC 2.7.12.2]
MAP2K2 (112400165): dual specificity mitogen-activated protein kinase kinase 2 [K04369; EC 2.7.12.2]
MAPK3 (112399342): mitogen-activated protein kinase 3 [K04371; EC 2.7.11.24]
MAPK1 (112412232): mitogen-activated protein kinase 1 [K04371; EC 2.7.11.24]
MYC (112397143): myc proto-oncogene protein isoform X1 [K04377]
FOS (112394907): proto-oncogene c-Fos [K04379]
AXIN2 (112410145): axin-2 [K04385]
TGFBR2 (112398737): TGF-beta receptor type-2 [K04388; EC 2.7.11.30]
RAC1 (112399896): ras-related C3 botulinum toxin substrate 1 [K04392]
CASP9 (112402819): caspase-9 [K04399; EC 3.4.22.62]
GADD45G (112390848): growth arrest and DNA damage-inducible protein GADD45 gamma [K04402]
GADD45A (112392793): growth arrest and DNA damage-inducible protein GADD45 alpha [K04402]
GADD45B (112396403): growth arrest and DNA damage-inducible protein GADD45 beta [K04402]
MAPK8 (112395723): mitogen-activated protein kinase 8 isoform X1 [K04440; EC 2.7.11.24]
MAPK10 (112412478): mitogen-activated protein kinase 10 isoform X1 [K04440; EC 2.7.11.24]
MAPK9 (112413113): mitogen-activated protein kinase 9 isoform X1 [K04440; EC 2.7.11.24]
JUN (112407080): LOW QUALITY PROTEIN: transcription factor AP-1 [K04448]
TP53 (112401891): cellular tumor antigen p53 [K04451]
AKT3 (112405757): RAC-gamma serine/threonine-protein kinase isoform X1 [K04456; EC 2.7.11.1]
AKT1 (112408453): RAC-alpha serine/threonine-protein kinase [K04456; EC 2.7.11.1]
AKT2 (112415459): RAC-beta serine/threonine-protein kinase [K04456; EC 2.7.11.1]
TCF7L1 (112399043): transcription factor 7-like 1 isoform X1 [K04490]
TCF7L2 (112406953): transcription factor 7-like 2 isoform X1 [K04491]
LEF1 (112397669): lymphoid enhancer-binding factor 1 isoform X1 [K04492]
SMAD2 (112407460): mothers against decapentaplegic homolog 2 [K04500]
SMAD4 (112407459): mothers against decapentaplegic homolog 4 isoform X1 [K04501]
CCND1 (112402178): G1/S-specific cyclin-D1 [K04503]
RHOA (112395211): transforming protein RhoA [K04513]
TGFBR1 (112392633): TGF-beta receptor type-1 isoform X1 [K04674; EC 2.7.11.30]
RPS6KB2 (112402503): ribosomal protein S6 kinase beta-2 [K04688; EC 2.7.11.1]
RPS6KB1 (112408022): ribosomal protein S6 kinase beta-1 isoform X1 [K04688; EC 2.7.11.1]
CDKN1A (112414074): cyclin-dependent kinase inhibitor 1 [K06625]
DCC (112407484): deleted in colorectal carcinoma [K06765]
MTOR (112402675): serine/threonine-protein kinase mTOR isoform X1 [K07203; EC 2.7.11.1]
KRAS (112391643): GTPase KRas isoform X1 [K07827]
NRAS (112413065): GTPase NRas [K07828]
RALA (112403276): ras-related protein Ral-A [K07834]
RALB (112409213): ras-related protein Ral-B isoform X1 [K07835]
RAC2 (112410787): ras-related C3 botulinum toxin substrate 2 [K07860]
RAC3 (112410198): ras-related C3 botulinum toxin substrate 3 [K07861]
112404902: LOW QUALITY PROTEIN: baculoviral IAP repeat-containing protein 5-like [K08731]
BIRC5 (112410443): baculoviral IAP repeat-containing protein 5 [K08731]
RALGDS (112411278): ral guanine nucleotide dissociation stimulator isoform X1 [K08732]
APPL1 (112400574): DCC-interacting protein 13 alpha [K08733]
MLH1 (112407000): DNA mismatch repair protein MLH1 [K08734]
MSH2 (112405258): DNA mismatch repair protein MSH2 [K08735]
MSH3 (112406740): DNA mismatch repair protein MSH3 [K08736]
MSH6 (112405251): DNA mismatch repair protein MSH6 [K08737]
112391536: cytochrome c 2 [K08738]
112394162: cytochrome c-like [K08738]
112396438: cytochrome c-like [K08738]
112403640: LOW QUALITY PROTEIN: cytochrome c-like [K08738]
CYCS (112406320): cytochrome c [K08738]
112409526: cytochrome c-like [K08738]
112414113: LOW QUALITY PROTEIN: cytochrome c-like [K08738]
TGFA (112407200): protransforming growth factor alpha isoform X1 [K08774]
ARAF (112402589): serine/threonine-protein kinase A-Raf isoform X1 [K08845; EC 2.7.11.1]
AREG (112405655): amphiregulin isoform X1 [K09782]
EREG (112405661): proepiregulin [K09784]
PMAIP1 (112406199): phorbol-12-myristate-13-acetate-induced protein 1 [K10131]
BBC3 (112415658): Bcl-2-binding component 3 [K10132]
DDB2 (112402084): DNA damage-binding protein 2 isoform X1 [K10140]
TGFB1 (112415266): transforming growth factor beta-1 isoform X1 [K13375]
TGFB2 (112395811): transforming growth factor beta-2 isoform X1 [K13376]
TGFB3 (112394874): transforming growth factor beta-3 [K13377]
BAK1 (112414038): bcl-2 homologous antagonist/killer isoform X1 [K14021]
BCL2L11 (112398987): bcl-2-like protein 11 isoform X1 [K16341]
SMAD3 (112393136): mothers against decapentaplegic homolog 3 isoform X1 [K23605]
